A KEGG organism pathway
Organism: Eriocheir sinensis (Chinese mitten crab) (Eukaryotes > Animals > other Arthropods > Crustaceans)
Genes are placed on KEGG's reference pathway by orthology. The organism may not use every step.

## Interactions and regulation (reference wiring, genes placed by orthology)
- Cyanocobalamin/Methylcobalamin/Cobamide coenzyme binds 126986977 [CUBN].

## Genes
- 126986977: cubilin-like [K14616]
- 126999019: lysosomal cobalamin transporter ABCD4-like [K05678; EC 7.6.2.8]
- 127004512: multidrug resistance-associated protein 1-like isoform X1 [K05665; EC 7.6.2.3]
- 127008056: thiamine transporter 1-like [K14610]
- 127001206: solute carrier family 52, riboflavin transporter, member 3-B-like isoform X1 [K14620]
- 126997918: sodium-dependent multivitamin transporter-like [K14386]
- 126986254: solute carrier family 23 member 1-like isoform X1 [K14611]
- 126988803: solute carrier family 23 member 1-like isoform X1 [K14611]
- 126991630: solute carrier family 23 member 1-like [K14611]
- 126993163: solute carrier family 23 member 1-like [K14611]
- 126995330: solute carrier family 23 member 1-like [K14611]
- 126995433: solute carrier family 23 member 1-like isoform X1 [K14611]
- 126996916: solute carrier family 23 member 1-like [K14611]
- 126983983: putative N-acetylated-alpha-linked acidic dipeptidase isoform X1 [K14592; EC 3.4.17.21]
- 126987991: glutamate carboxypeptidase 2-like [K14592; EC 3.4.17.21]
- 127008952: N-acetylated-alpha-linked acidic dipeptidase 2-like isoform X1 [K14592; EC 3.4.17.21]
- 127007782: proton-coupled folate transporter-like [K14613]
- 126982984: pancreatic triacylglycerol lipase-like isoform X1 [K14073; EC 3.1.1.3]
- 127000750: pancreatic triacylglycerol lipase-like [K14073; EC 3.1.1.3]

The pathway described above: Vitamin digestion and absorption - Eriocheir sinensis (Chinese mitten crab)
KEGG pathway esn04977
Class: Organismal Systems > Digestive system

Vitamins are a diverse and chemically unrelated group of organic substances that share a common feature of being essential for normal health and well-being. They catalyze numerous biochemical reactions. Because humans and other mammals cannot synthesize these compounds (except for some synthesis of niacin), they must obtain them from exogenous sources via intestinal absorption. Vitamins are classified based on their solubility in water or fat. Most of the water-soluble vitamins are transported across the small intestinal membrane by carrier-mediated mechanisms, but vitamin B12, cobalamin, is transported by a receptor-mediated mechanism. Intestinal absorption of fat-soluble vitamins requires all of the processes needed for fat absorption. After digestion, these vitamins and the products of pancreatic hydrolysis of triglycerides (TG) are emulsified by bile salts to form mixed micelles which are taken up by intestinal enterocytes and incorporated into chylomicrons (CM). CM are then secreted into the lymphatic system, and finally moves into the plasma.
